# Cell wall organisation > cutin and suberin > cuticular lipid formation > alkane-forming pathway > CER1-CER3 alkane-forming complex > electron supply module > electron shuttle hemoprotein (Cyt-b5)

Organism: Saccharum spontaneum
Source: MapMan bin assignment (PLAZA 5.0)

Genes assigned to this bin (21):
- Sspon.01G0028440-1A
- Sspon.01G0028440-1P
- Sspon.01G0028440-2B
- Sspon.01G0028440-3D
- Sspon.01G0044460-1B
- Sspon.01G0044460-1P
- Sspon.01G0044460-2C
- Sspon.01G0044460-3D
- Sspon.03G0038400-1C
- Sspon.03G0038400-1P
- Sspon.04G0007220-1A
- Sspon.04G0007220-2B
- Sspon.04G0007220-3C
- Sspon.04G0007220-4D
- Sspon.06G0030430-1C
- Sspon.07G0020600-1A
- Sspon.07G0020600-2B
- Sspon.07G0020600-3C
- Sspon.07G0020600-4D
- Sspon.07G0027630-1B
- Sspon.07G0027630-2D

Identifier: 21.9.1.7.1.3.2
Parent bin: Cell wall organisation > cutin and suberin > cuticular lipid formation > alkane-forming pathway > CER1-CER3 alkane-forming complex > electron supply module
